A KEGG organism pathway
Organism: Pseudomonas hormoni (Prokaryotes > Bacteria > other Gammaproteobacteria > Pseudomonas)
Genes are placed on KEGG's reference pathway by orthology. The organism may not use every step.
Only part of this genome's gene assignments is listed here.

Interactions and regulation (reference wiring, genes placed by orthology)
KJF94_04760 [cheA] activates KJF94_04750 [cheY], KJF94_04765 [cheB]/KJF94_10765 [cheB] and KJF94_17650 [cheV]/KJF94_19350 [cheV]/KJF94_21255 [cheV] by phosphorylation.
KJF94_04765 [cheB]/KJF94_10765 [cheB] activates and inhibits KJF94_00195 [mcp] group (KJF94_00195 [mcp], KJF94_00765 [mcp], KJF94_04100 [mcp], KJF94_08420 [mcp], KJF94_08740 [mcp], KJF94_08805 [mcp], KJF94_08925 [mcp], KJF94_09420 [mcp], KJF94_10565 [mcp], KJF94_11155 [mcp], KJF94_12140 [mcp], KJF94_12255 [mcp], KJF94_13465 [mcp], KJF94_14370 [mcp], KJF94_16875 [mcp], KJF94_16885 [mcp], KJF94_19055 [mcp], KJF94_19670 [mcp], KJF94_19820 [mcp], KJF94_20045 [mcp], KJF94_20355 [mcp], KJF94_21550 [mcp], KJF94_21835 [mcp], KJF94_22345 [mcp], KJF94_25640 [mcp], KJF94_27175 [mcp], KJF94_28305 [mcp], KJF94_28425 [mcp], KJF94_28830 [mcp], KJF94_28845 [mcp], KJF94_29760 [mcp], KJF94_29885 [mcp]) and KJF94_06210 [aer]/KJF94_21275 [aer] by demethylation.
KJF94_06210 [aer]/KJF94_21275 [aer] activates the complex of KJF94_04785 [cheW]/KJF94_04790 [cheW] + KJF94_04760 [cheA].
KJF94_00195 [mcp] group activates the complex of KJF94_04785 [cheW]/KJF94_04790 [cheW] + KJF94_04760 [cheA].
KJF94_04750 [cheY] acts indirectly on the complex of fliN + fliM + fliG.
The complex of fliN + fliM + fliG acts indirectly on the complex of motA/KJF94_04770 [motA] + motD/motB.
cheR/KJF94_10760 [cheR] activates and inhibits KJF94_00195 [mcp] group and KJF94_06210 [aer]/KJF94_21275 [aer] by methylation.
KJF94_04755 [cheZ] inhibits KJF94_04750 [cheY] by dephosphorylation.
fliN inhibits KJF94_04750 [cheY] by dephosphorylation.
Dipeptide activates KJF94_00895 [dppA]/KJF94_25755 [dppA].

Genes
KJF94_10760: protein-glutamate O-methyltransferase CheR [K00575; EC 2.1.1.80]
cheR (KJF94_19345): protein-glutamate O-methyltransferase CheR [K00575; EC 2.1.1.80]
fliG (KJF94_04650): flagellar motor switch protein FliG [K02410]
fliM (KJF94_04695): flagellar motor switch protein FliM [K02416]
fliN (KJF94_04700): flagellar motor switch protein FliN [K02417]
KJF94_04770: flagellar motor protein [K02556]
motA (KJF94_29190): flagellar motor stator protein MotA [K02556]
motD (KJF94_04775): chemotaxis protein MotB [K02557]
motB (KJF94_29195): chemotaxis protein MotB [K02557]
KJF94_00195: methyl-accepting chemotaxis protein [K03406]
KJF94_00765: methyl-accepting chemotaxis protein [K03406]
KJF94_04100: methyl-accepting chemotaxis protein [K03406]
KJF94_08420: methyl-accepting chemotaxis protein [K03406]
KJF94_08740: PAS domain-containing methyl-accepting chemotaxis protein [K03406]
KJF94_08805: methyl-accepting chemotaxis protein [K03406]
KJF94_08925: methyl-accepting chemotaxis protein [K03406]
KJF94_09420: methyl-accepting chemotaxis protein [K03406]
KJF94_10565: methyl-accepting chemotaxis protein [K03406]
KJF94_11155: methyl-accepting chemotaxis protein [K03406]
KJF94_12140: methyl-accepting chemotaxis protein [K03406]
KJF94_12255: methyl-accepting chemotaxis protein [K03406]
KJF94_13465: methyl-accepting chemotaxis protein [K03406]
KJF94_14370: methyl-accepting chemotaxis protein [K03406]
KJF94_16875: cache domain-containing protein [K03406]
KJF94_16885: methyl-accepting chemotaxis protein [K03406]
KJF94_19055: methyl-accepting chemotaxis protein [K03406]
KJF94_19670: methyl-accepting chemotaxis protein [K03406]
KJF94_19820: PAS domain-containing methyl-accepting chemotaxis protein [K03406]
KJF94_20045: methyl-accepting chemotaxis protein [K03406]
KJF94_20355: methyl-accepting chemotaxis protein [K03406]
KJF94_21550: methyl-accepting chemotaxis protein [K03406]
KJF94_21835: PAS domain-containing methyl-accepting chemotaxis protein [K03406]
KJF94_22345: methyl-accepting chemotaxis protein [K03406]
KJF94_25640: Cache 3/Cache 2 fusion domain-containing protein [K03406]
KJF94_27175: methyl-accepting chemotaxis protein [K03406]
KJF94_28305: methyl-accepting chemotaxis protein [K03406]
KJF94_28425: methyl-accepting chemotaxis protein [K03406]
KJF94_28830: methyl-accepting chemotaxis protein [K03406]
KJF94_28845: methyl-accepting chemotaxis protein [K03406]
KJF94_29760: methyl-accepting chemotaxis protein [K03406]
KJF94_29885: methyl-accepting chemotaxis protein [K03406]
KJF94_04760: chemotaxis protein CheA [K03407; EC 2.7.13.3]
KJF94_04785: CheW domain-containing protein [K03408]
KJF94_04790: chemotaxis protein CheW [K03408]
KJF94_04765: chemotaxis response regulator protein-glutamate methylesterase [K03412; EC 3.1.1.61, 3.5.1.44]
KJF94_10765: chemotaxis protein CheB [K03412; EC 3.1.1.61, 3.5.1.44]
KJF94_04750: chemotaxis response regulator CheY [K03413]
KJF94_04755: protein phosphatase CheZ [K03414]
KJF94_17650: chemotaxis protein CheV [K03415]
KJF94_19350: chemotaxis protein CheV [K03415]
KJF94_21255: chemotaxis protein [K03415]
KJF94_06210: methyl-accepting chemotaxis protein [K03776]
KJF94_21275: PAS domain-containing protein [K03776]
KJF94_00895: ABC transporter substrate-binding protein [K12368]
KJF94_25755: ABC transporter substrate-binding protein [K12368]

The pathway described above: Bacterial chemotaxis - Pseudomonas hormoni
KEGG pathway phom02030
Class: Cellular Processes > Cell motility
